A KEGG organism pathway
Organism: Prionailurus viverrinus (fishing cat) (Eukaryotes > Animals > Mammals > Carnivora)
Genes are placed on KEGG's reference pathway by orthology. The organism may not use every step.

## Interactions and regulation (reference wiring, genes placed by orthology)
- Key: -> activation, -| inhibition, => induced expression, =| repressed expression, --- binding, -+- dissociation, ..> indirect effect, -/- lost interaction, ... state change.
- TNFRSF1A -> FADD
- FADD -> CASP8
- CASP8 -> CASP7
- BID group (BID, BCL2L11, PMAIP1, BBC3) -| BCL2/BCL2L1
- BCL2/BCL2L1 -| BAX; BAK1
- DIABLO -| BIRC2 group (BIRC2, XIAP, BIRC5, 125176505 [BIRC2_3])
- BIRC2 group -| CASP9; CASP7; CASP3
- CASP9 -> CASP7; CASP3
- HTRA2 -| BIRC2 group
- SEPTIN4 -| BIRC2 group
- 125150988 [CYC] group (125150988 [CYC], 125161133 [CYC], 125169849 [CYC], 125170217 [CYC], 125171605 [CYC], 125175154 [CYC]) -> APAF1
- APAF1 -> CASP9
- MAPK8/MAPK10/MAPK9 -> APAF1 (indirect effect)
- BIRC7 -| CASP7
- NGFR -> FADD
- BCL2L1 -| BAK1

## Genes
- APAF1 (125170378): apoptotic protease-activating factor 1 isoform X1 [K02084]
- BAX (125152529): apoptosis regulator BAX [K02159]
- BCL2 (125149087): apoptosis regulator Bcl-2 isoform X1 [K02161]
- CASP3 (125163566): caspase-3 isoform X1 [K02187; EC 3.4.22.56]
- FADD (125146980): FAS-associated death domain protein [K02373]
- BOK (125158942): Bcl-2-related ovarian killer protein [K02561]
- NGFR (125158718): tumor necrosis factor receptor superfamily member 16 [K02583]
- TNFRSF1A (125170769): tumor necrosis factor receptor superfamily member 1A [K03158]
- CASP7 (125147717): caspase-7 [K04397; EC 3.4.22.60]
- CASP8 (125172184): caspase-8 [K04398; EC 3.4.22.61]
- CASP9 (125172087): caspase-9 isoform X1 [K04399; EC 3.4.22.62]
- MAPK8 (125148372): mitogen-activated protein kinase 8 isoform X1 [K04440; EC 2.7.11.24]
- MAPK10 (125164491): mitogen-activated protein kinase 10 isoform X1 [K04440; EC 2.7.11.24]
- MAPK9 (125167460): mitogen-activated protein kinase 9 isoform X1 [K04440; EC 2.7.11.24]
- BCL2L1 (125162001): bcl-2-like protein 1 [K04570]
- XIAP (125157223): E3 ubiquitin-protein ligase XIAP [K04725; EC 2.3.2.27]
- BID (125169613): BH3-interacting domain death agonist [K04726]
- BECN2 (125155851): beclin-2 [K08334]
- BECN1 (125158472): beclin-1 isoform X1 [K08334]
- HTRA2 (125161606): serine protease HTRA2, mitochondrial isoform X1 [K08669; EC 3.4.21.108]
- BIRC5 (125152027): baculoviral IAP repeat-containing protein 5 [K08731]
- 125150988: cytochrome c-like [K08738]
- 125161133: cytochrome c [K08738]
- 125169849: cytochrome c-like [K08738]
- 125170217: cytochrome c-like isoform X1 [K08738]
- 125171605: cytochrome c, testis-specific-like [K08738]
- 125175154: cytochrome c-like [K08738]
- PMAIP1 (125149678): phorbol-12-myristate-13-acetate-induced protein 1 [K10131]
- BBC3 (125153679): bcl-2-binding component 3 isoform X1 [K10132]
- DIABLO (125149019): diablo [K10522]
- BIRC6 (125161701): baculoviral IAP repeat-containing protein 6 (apollon) [K10586; EC 2.3.2.23]
- BAK1 (125166045): bcl-2 homologous antagonist/killer [K14021]
- 125176505: baculoviral IAP repeat-containing protein 2/3 [K16060]
- BIRC2 (125177055): baculoviral IAP repeat-containing protein 2 [K16060]
- BIRC7 (125162071): baculoviral IAP repeat-containing protein 7 [K16061]
- BCL2L11 (125162403): bcl-2-like protein 11 isoform X1 [K16341]
- SEPTIN4 (125151386): septin 4 [K16943]

The pathway described above: Apoptosis - multiple species - Prionailurus viverrinus (fishing cat)
KEGG pathway pviv04215
Class: Cellular Processes > Cell growth and death
